CTP biosynthesis via salvage pathway in Symbiodinium microadriaticum

Class: Pyrimidine metabolism. Proteins placed by automatic annotation (unreviewed entries).

Sub-pathway: CTP from cytidine
Step 1 of 3: uridine/cytidine kinase (EC 2.7.1.48). Genes: UKL1 (AK812_SmicGene39537, A0A1Q9CAX4)
  uridine + ATP = UMP + ADP + H(+) [RHEA:16825]
  cytidine + ATP = CMP + ADP + H(+) [RHEA:24674]
